# Riboflavin metabolism - Methanosphaerula palustris
KEGG pathway mpl00740
Organism: Methanosphaerula palustris (Prokaryotes > Archaea > Methanobacteriota > Methanosphaerula)
The steps and any description are KEGG's general ones. This genome's genes are matched to them by orthology.
Class: Metabolism > Metabolism of cofactors and vitamins

## Riboflavin biosynthesis, fungi, GTP => riboflavin/FMN/FAD (module M00911, partly present)
Step 1: GTP => 2,5-Diamino-6-(5-phospho-D-ribosylamino)pyrimidin-4(3H)-one. Reaction R00425. No gene is listed for this step.
Step 2: 2,5-Diamino-6-(5-phospho-D-ribosylamino)pyrimidin-4(3H)-one => 2,5-Diamino-6-(5-phospho-D-ribitylamino)pyrimidin-4(3H)-one. 2,5-Diamino-6-(5-phospho-D-ribosylamino)pyrimidin-4(3H)-one + NADH + H+ <=> 2,5-Diamino-6-(5-phospho-D-ribitylamino)pyrimidin-4(3H)-one + NAD+ (R09375, EC 1.1.1.302). Catalysed by 2,5-diamino-6-(ribosylamino)-4(3H)-pyrimidinone 5'-phosphate reductase: Mpal_1313, Mpal_2094. Alternatively: 2,5-Diamino-6-(5-phospho-D-ribosylamino)pyrimidin-4(3H)-one + NADPH + H+ <=> 2,5-Diamino-6-(5-phospho-D-ribitylamino)pyrimidin-4(3H)-one + NADP+ (R09376, EC 1.1.1.302). Catalysed by 2,5-diamino-6-(ribosylamino)-4(3H)-pyrimidinone 5'-phosphate reductase: Mpal_1313, Mpal_2094.
Step 3: 2,5-Diamino-6-(5-phospho-D-ribitylamino)pyrimidin-4(3H)-one => 5-Amino-6-(5'-phospho-D-ribitylamino)uracil. Reaction R09377. No gene is listed for this step.
Step 4: 5-Amino-6-(5'-phospho-D-ribitylamino)uracil => 5-Amino-6-(1-D-ribitylamino)uracil. Reaction R07280. No gene is listed for this step.
Step 5: New starting compound: D-Ribulose 5-phosphate => L-3,4-Dihydroxybutan-2-one 4-phosphate. D-Ribulose 5-phosphate <=> L-3,4-Dihydroxybutan-2-one 4-phosphate + Formate (R07281, EC 4.1.99.12). Catalysed by 3,4-dihydroxy 2-butanone 4-phosphate synthase: Mpal_2513, Mpal_2514.
Step 6: 5-Amino-6-(1-D-ribitylamino)uracil + L-3,4-Dihydroxybutan-2-one 4-phosphate => 6,7-Dimethyl-8-(D-ribityl)lumazine. 5-Amino-6-(1-D-ribitylamino)uracil + L-3,4-Dihydroxybutan-2-one 4-phosphate <=> 6,7-Dimethyl-8-(D-ribityl)lumazine + 2 H2O + Orthophosphate (R04457, EC 2.5.1.78). Catalysed by 6,7-dimethyl-8-ribityllumazine synthase: Mpal_0420.
Step 7: 6,7-Dimethyl-8-(D-ribityl)lumazine => Riboflavin. 2 6,7-Dimethyl-8-(D-ribityl)lumazine <=> Riboflavin + 5-Amino-6-(1-D-ribitylamino)uracil (R00066, EC 2.5.1.9). Catalysed by riboflavin synthase: Mpal_0419.
Step 8: Riboflavin => FMN. Reaction R00549. No gene is listed for this step.
Step 9: FMN => FAD. ATP + FMN <=> Diphosphate + FAD (R00161, EC 2.7.7.2). Catalysed by FAD synthetase: Mpal_0310.

## Further reactions
* Riboflavin => FMN. CTP + Riboflavin <=> CDP + FMN (R08574, EC 2.7.1.161). Catalysed by riboflavin kinase, archaea type: Mpal_2512.
* Dimethylallyl phosphate + Reduced FMN => Prenylated FMNH2. Dimethylallyl phosphate + Reduced FMN <=> Prenylated FMNH2 + Orthophosphate (R11225, EC 2.5.1.129). Catalysed by flavin prenyltransferase: Mpal_0509.
* Dimethylallyl diphosphate => Dimethylallyl phosphate. Dimethylallyl diphosphate + H2O <=> Dimethylallyl phosphate + Orthophosphate (R12896, EC 3.6.1.-). Catalysed by ADP-ribose diphosphatase: Mpal_0285.
* Prenol => Dimethylallyl phosphate. Prenol + ATP <=> Dimethylallyl phosphate + ADP (R12897, EC 2.7.1.-). Catalysed by hydroxyethylthiazole kinase: Mpal_1692.
